EMBL GEMs Arenibacter nanhaiticus CGMCC 1 8863: Tyrosine, Tryptophan, and Phenylalanine Metabolism
Organism: Arenibacter nanhaiticus CGMCC 1 8863
20 reactions and 22 genes.
The model file names no subsystems; reactions are grouped by the subsystem or pathway that their identifiers have in BiGG, VMH, KEGG or MetaCyc, so a group may be only a fragment of its pathway.

- D-Erythrose 4-phosphate + H2O + Phosphoenolpyruvate → 2-Dehydro-3-deoxy-D-arabino-heptonate 7-phosphate + Phosphate in the cytosol. 3-deoxy-D-arabino-heptulosonate 7-phosphate synthetase (EC 2.5.1.54), encoded by WP_072764619.1.
- 2-Dehydro-3-deoxy-D-arabino-heptonate 7-phosphate → 3-Dehydroquinate + Phosphate in the cytosol. 3-dehydroquinate synthase (EC 4.2.3.4), encoded by WP_072762888.1 or WP_072763443.1.
- 3-Dehydroquinate → 3-Dehydroshikimate + H2O in the cytosol. 3-dehydroquinate dehydratase, irreversible (EC 4.2.1.10), encoded by WP_072762914.1.
- 3-Dehydroshikimate + H+ + NADPH ⇌ NADP+ + Shikimate in the cytosol. Shikimate dehydrogenase (EC 1.1.1.282), encoded by WP_072765003.1.
- ATP + Shikimate → ADP + H+ + Shikimate 5-phosphate in the cytosol. Shikimate kinase (EC 2.7.1.71), encoded by WP_072764875.1.
- Phosphoenolpyruvate + Shikimate 5-phosphate ⇌ 5-O-(1-Carboxyvinyl)-3-phosphoshikimate + Phosphate in the cytosol. 3-phosphoshikimate 1-carboxyvinyltransferase (EC 2.5.1.19), encoded by WP_072764623.1.
- 5-O-(1-Carboxyvinyl)-3-phosphoshikimate → Chorismate + Phosphate in the cytosol. Chorismate synthase (EC 4.2.3.5), encoded by WP_072763592.1.
- Chorismate + L-Glutamine → Anthranilate + L-Glutamate + H+ + Pyruvate in the cytosol. Anthranilate synthase (EC 4.1.3.27), encoded by WP_072764683.1 or WP_072764685.1 or (WP_072764683.1 and WP_072764684.1).
- Anthranilate + 5-Phospho-alpha-D-ribose 1-diphosphate → Diphosphate + N-(5-Phospho-D-ribosyl)anthranilate in the cytosol. Anthranilate phosphoribosyltransferase (EC 2.4.2.18), encoded by WP_072764683.1 or WP_072764685.1.
- N-(5-Phospho-D-ribosyl)anthranilate → 1-(2-Carboxyphenylamino)-1-deoxy-D-ribulose 5-phosphate in the cytosol. Phosphoribosylanthranilate isomerase (irreversible) (EC 5.3.1.24), encoded by WP_072764687.1.
- 1-(2-Carboxyphenylamino)-1-deoxy-D-ribulose 5-phosphate + H+ → C'-(3-Indolyl)-glycerol 3-phosphate + CO2 + H2O in the cytosol. Indole-3-glycerol-phosphate synthase (EC 4.1.1.48), encoded by WP_072764686.1 or WP_072764687.1.
- C'-(3-Indolyl)-glycerol 3-phosphate + L-Serine → Glyceraldehyde 3-phosphate + H2O + L-Tryptophan in the cytosol. Tryptophan synthase (indoleglycerol phosphate) (EC 4.2.1.20), encoded by WP_072764689.1 or (WP_072764688.1 and WP_072764689.1).
- C'-(3-Indolyl)-glycerol 3-phosphate → Glyceraldehyde 3-phosphate + Indole in the cytosol. Tryptophan synthase (indoleglycerol phosphate) (EC 4.2.1.20), encoded by WP_072764689.1.
- Indole + L-Serine → H2O + L-Tryptophan in the cytosol. Tryptophan synthase (indole) (EC 4.2.1.20), encoded by WP_072764688.1.
- 2-Oxoglutarate + L-Phenylalanine ⇌ L-Glutamate + Phenylpyruvate in the cytosol. Phenylalanine transaminase (EC 2.6.1.9), encoded by WP_072762695.1 or WP_072764531.1 or WP_072764617.1 or WP_072764718.1 or WP_072765688.1.
- 2-Oxoglutarate + L-Tyrosine ⇌ 3-(4-Hydroxyphenyl)pyruvate + L-Glutamate in the cytosol. Tyrosine transaminase (EC 2.6.1.1, 2.6.1.5, 2.6.1.57), encoded by WP_072762695.1 or WP_072764531.1 or WP_072764617.1 or WP_072764718.1.
- CoA + Phenylpyruvate + Ferredoxin (oxidized form 4:2) ⇌ CO2 + H+ + Phenylacetyl-CoA + Ferredoxin (reduced form 4:2) in the cytosol. Indolepyruvate ferredoxin oxidoreductase (phenylpyvurate), no gene assigned.
- Chorismate → Prephenate in the cytosol. Chorismate mutase (EC 5.4.99.5), encoded by WP_072764616.1 or WP_072764619.1.
- NAD+ + Prephenate → 3-(4-Hydroxyphenyl)pyruvate + CO2 + NADH in the cytosol. Prephenate dehydrogenase (EC 1.3.1.12), encoded by WP_072764618.1.
- H+ + Prephenate → CO2 + H2O + Phenylpyruvate in the cytosol. Prephenate dehydratase (EC 4.2.1.91), encoded by WP_072764616.1.

Genes: WP_072764683.1, WP_072764685.1, WP_072764684.1, WP_072764616.1, WP_072764619.1, WP_072763592.1, WP_072762888.1, WP_072763443.1, WP_072762914.1, WP_072764686.1, WP_072764687.1, WP_072762695.1, WP_072764531.1, WP_072764617.1, WP_072764718.1, WP_072765688.1, WP_072764618.1, WP_072764623.1, WP_072765003.1, WP_072764875.1, WP_072764689.1, WP_072764688.1